Chorismate biosynthesis in Rhizophagus clarus

Class: Metabolic intermediate biosynthesis. Proteins placed by automatic annotation (unreviewed entries).

Sub-pathway: chorismate from D-erythrose 4-phosphate and phosphoenolpyruvate
Step 1 of 7: 3-deoxy-7-phosphoheptulonate synthase (EC 2.5.1.54). Genes: RclHR1_19080002 (A0A2Z6QT08)
  D-erythrose 4-phosphate + phosphoenolpyruvate + H2O = 7-phospho-2-dehydro-3-deoxy-D-arabino-heptonate + phosphate [RHEA:14717]
Step 6 of 7: 3-phosphoshikimate 1-carboxyvinyltransferase (EC 2.5.1.19); 3-dehydroquinate synthase (EC 4.2.3.4); 3-dehydroquinate dehydratase (EC 4.2.1.10); shikimate dehydrogenase (NADP(+)) (EC 1.1.1.25); shikimate kinase (EC 2.7.1.71). Genes: RclHR1_06490002 (A0A2Z6SIN4)
  3-phosphoshikimate + phosphoenolpyruvate = 5-O-(1-carboxyvinyl)-3-phosphoshikimate + phosphate [RHEA:21256]
  7-phospho-2-dehydro-3-deoxy-D-arabino-heptonate = 3-dehydroquinate + phosphate [RHEA:21968]
  3-dehydroquinate = 3-dehydroshikimate + H2O [RHEA:21096]
  shikimate + NADP(+) = 3-dehydroshikimate + NADPH + H(+) [RHEA:17737]
  shikimate + ATP = 3-phosphoshikimate + ADP + H(+) [RHEA:13121]
Step 7 of 7: chorismate synthase (EC 4.2.3.5). Genes: RclHR1_16060004 (A0A2Z6QGT6)
  5-O-(1-carboxyvinyl)-3-phosphoshikimate = chorismate + phosphate [RHEA:21020]
